A KEGG organism pathway
Organism: Tupaia chinensis (Chinese tree shrew) (Eukaryotes > Animals > Mammals > Scandentia)
Projected from a reference pathway through KEGG orthologs, so not all of it need apply to this organism.

Reactions
L-Selenocysteine => L-Alanine + Hydrogen selenide. L-Selenocysteine + Reduced acceptor <=> Hydrogen selenide + L-Alanine + Acceptor (R03599, EC 4.4.1.16). Catalysed by selenocysteine lyase: SCLY (102493250).
Hydrogen selenide => Selenophosphoric acid. ATP + Hydrogen selenide + H2O <=> AMP + Selenophosphoric acid + Orthophosphate (R03595, EC 2.7.9.3). Catalysed by selenide, water dikinase: SEPHS2 (102468701), SEPHS1 (102475784), 102476365.
O-Phosphoseryl-tRNA(Sec) + Selenophosphoric acid => L-Selenocysteinyl-tRNA(Sec). O-Phosphoseryl-tRNA(Sec) + Selenophosphoric acid + H2O <=> L-Selenocysteinyl-tRNA(Sec) + 2 Orthophosphate (R08224, EC 2.9.1.2). Catalysed by O-phospho-L-seryl-tRNASec:L-selenocysteinyl-tRNA synthase: SEPSECS (102475263).
Dimethyl selenide <=> Trimethylselenonium. S-Adenosyl-L-methionine + Dimethyl selenide <=> S-Adenosyl-L-homocysteine + Trimethylselenonium (R09370, EC 2.1.1.96). Catalysed by methyltransferase: INMT (102502473).
Selenate => Adenylyl selenate. ATP + Selenate <=> Diphosphate + Adenylyl selenate (R04929, EC 2.7.7.4). Catalysed by 3'-phosphoadenosine 5'-phosphosulfate synthase: PAPSS2 (102483802), PAPSS1 (102484473).
Se-Methyl-L-selenocysteine => Methaneselenol. Se-Methyl-L-selenocysteine + H2O <=> Pyruvate + Ammonia + Methaneselenol (R09366, EC 4.4.1.1, 4.4.1.13). Catalysed by kynurenine---oxoglutarate transaminase / cysteine-S-conjugate beta-lyase / glutamine---phenylpyruvate transaminase: KYAT3 (102484200), KYAT1 (102492301); cystathionine gamma-lyase: CTH (102493127).
Se-Methyl-L-selenocysteine => Methylselenopyruvate. Se-Methyl-L-selenocysteine + 4-Methylthio-2-oxobutanoic acid <=> Methylselenopyruvate + L-Methionine (R09373, EC 2.6.1.-). Catalysed by kynurenine---oxoglutarate transaminase / cysteine-S-conjugate beta-lyase / glutamine---phenylpyruvate transaminase: KYAT3, KYAT1.
L-Selenocystathionine => Selenohomocysteine. L-Selenocystathionine + H2O <=> Selenohomocysteine + Ammonia + Pyruvate (R04941, EC 4.4.1.13). Catalysed by kynurenine---oxoglutarate transaminase / cysteine-S-conjugate beta-lyase / glutamine---phenylpyruvate transaminase: KYAT3, KYAT1.
Selenohomocysteine => L-Selenomethionine. Selenohomocysteine + 5-Methyltetrahydropteroyltri-L-glutamate <=> L-Selenomethionine + Tetrahydropteroyltri-L-glutamate (R09365, EC 2.1.1.13). Catalysed by 5-methyltetrahydrofolate--homocysteine methyltransferase: MTR (102489851).
L-Selenomethionine => Methaneselenol. L-Selenomethionine + H2O <=> Methaneselenol + Ammonia + 2-Oxobutanoate (R04770, EC 4.4.1.1). Catalysed by cystathionine gamma-lyase: CTH.
L-Selenomethionine => Selenomethionyl-tRNA(Met). ATP + L-Selenomethionine + tRNA(Met) <=> AMP + Diphosphate + Selenomethionyl-tRNA(Met) (R04773, EC 6.1.1.10). Catalysed by methionyl-tRNA synthetase: MARS2 (102470726), MARS1 (102500619).
Selenite => Hydrogen selenide. Hydrogen selenide + 3 NADP+ + 3 H2O <=> Selenite + 3 NADPH + 5 H+ (R03596, EC 1.8.1.9). Catalysed by thioredoxin reductase (NADPH): TXNRD2 (102493944), 102497711, TXNRD1 (102499658), TXNRD3 (102502702).
L-Seryl-tRNA(Sec) => O-Phosphoseryl-tRNA(Sec). L-Seryl-tRNA(Sec) + ATP <=> O-Phosphoseryl-tRNA(Sec) + ADP (R08223, EC 2.7.1.164). Catalysed by O-phosphoseryl-tRNA(Sec) kinase: PSTK (102495932).
Methylselenic acid => Methaneselenol. 2 NADPH + 2 H+ + Methylselenic acid <=> 2 NADP+ + 2 H2O + Methaneselenol (R09372, EC 1.8.1.9). Catalysed by thioredoxin reductase (NADPH): TXNRD2, 102497711, TXNRD1, TXNRD3.

Name of this pathway: Selenocompound metabolism - Tupaia chinensis (Chinese tree shrew)
KEGG pathway tup00450
Class: Metabolism > Metabolism of other amino acids
